Organism: Helicobacter cholecystus. Proteins placed by automatic annotation (unreviewed entries).

Member: UDP-glucose 4-epimerase (EC 5.1.3.2). Genes: galE (CQA62_01985, A0A3D8IY12)
  UDP-alpha-D-glucose = UDP-alpha-D-galactose [RHEA:22168]

Pathway: galactose metabolism (carbohydrate metabolism) in Helicobacter cholecystus.
